Valine, leucine, and isoleucine metabolism in Rothia dentocariosa M567
Subsystem of AGORA2 Rothia dentocariosa M567, a genome-scale metabolic model of Rothia dentocariosa M567, version 2.01. It holds 34 reactions and 30 genes.

1. (S)-2-methylbutanoyl-CoA:enzyme N6-(dihydrolipoyl)lysine S-(2-methylbutanoyl)transferase, EC 2.3.1.168
   2-methylbutanoyl-CoA(4-) + dihydrolipoamide ⇌ S-(2-Methylbutanoyl)-dihydrolipoamide + Coenzyme A  (cytosol)
   Genes: HMPREF0734_RS02985 or HMPREF0734_RS05860 or HMPREF0734_RS05945

2. 3-methylbutanoyl-CoA:enzyme N6-(dihydrolipoyl)lysine, EC 2.3.1.168
   dihydrolipoamide + Isovaleryl-CoA ⇌ S-(2-Methylbutanoyl)-dihydrolipoamide + Coenzyme A  (cytosol)
   Genes: HMPREF0734_RS05945 or HMPREF0734_RS05860 or HMPREF0734_RS02985

3. LPAMMBT2, EC 1.2.4.4
   2-Methyl-1-hydroxybutyl-TPP + lipoamide ⇌ S-(2-Methylbutanoyl)-dihydrolipoamide + Thiamine diphosphate  (cytosol)
   Genes: HMPREF0734_RS05870 and HMPREF0734_RS05865

4. Branched-chain alpha-keto acid dehydrogenase, E1 component, beta subunit (EC 1.2.4.4)
   3-methyl-2-oxobutanoate + proton + Thiamine diphosphate → 2-Methyl-1-hydroxypropyl-TPP + Carbon dioxide  (cytosol)
   Genes: HMPREF0734_RS05870 and HMPREF0734_RS05865

5. LPAMMPT, EC 1.2.4.4
   2-Methyl-1-hydroxypropyl-TPP + lipoamide ⇌ S-(2-Methylpropanoyl)-dihydrolipoamide + Thiamine diphosphate  (cytosol)
   Genes: HMPREF0734_RS05870 and HMPREF0734_RS05865

6. 2-methylpropanoyl-coa[c]:enzyme N6-(dihydrolipoyl)lysine, EC 2.3.1.168
   dihydrolipoamide + isobutyryl-CoA(4-) ⇌ S-(2-Methylpropanoyl)-dihydrolipoamide + Coenzyme A  (cytosol)
   Genes: HMPREF0734_RS02985 or HMPREF0734_RS05945 or HMPREF0734_RS05860

7. 3 methyl 2 oxopentanoate decarboxylase, EC 1.2.4.4
   3-methyl-2-oxopentanoate + proton + Thiamine diphosphate → 2-Methyl-1-hydroxybutyl-TPP + Carbon dioxide  (cytosol)
   Genes: HMPREF0734_RS05865 and HMPREF0734_RS05870

8. 4-methyl-2-oxopentanoate decarboxylase, EC 1.2.4.4
   4-methyl-2-oxopentanoate + proton + Thiamine diphosphate → 3-Methyl-1-hydroxybutyl-TPP + Carbon dioxide  (cytosol)
   Genes: HMPREF0734_RS05870 and HMPREF0734_RS05865

9. LPAMMBT, EC 1.2.4.4
   3-Methyl-1-hydroxybutyl-TPP + lipoamide ⇌ S-(3-Methylbutanoyl)-dihydrolipoamide + Thiamine diphosphate  (cytosol)
   Genes: HMPREF0734_RS05865 and HMPREF0734_RS05870

10. (S)-2-Aceto-2-hydroxybutanoate pyruvate-lyase (carboxylating), EC 2.2.1.6
   2-Oxobutanoate + Hydroxy ethyl Thiamin diphosphate ⇌ (S)-2-Aceto-2-hydroxybutanoate + Thiamine diphosphate  (cytosol)
   Genes: 563032.4.1014_7.peg or 563032.4.1015_6.peg

11. (S)-2-Aceto-2-hydroxybutanoate isomerase, EC 1.1.1.86, 5.4.99.3
   (S)-2-Aceto-2-hydroxybutanoate ⇌ (R)-3-Hydroxy-3-methyl-2-oxopentanoate  (cytosol)
   Genes: (HMPREF0734_RS02850 or WP_004004951.1) or (WP_004004951.1 or HMPREF0734_RS02850)

12. (R)-2,3-Dihydroxy-3-methylpentanoate:NADP+ oxidoreductase, EC 1.1.1.86
   (R)-2,3-Dihydroxy-3-methylpentanoate + Nicotinamide adenine dinucleotide phosphate ⇌ (R)-3-Hydroxy-3-methyl-2-oxopentanoate + proton + Nicotinamide adenine dinucleotide phosphate - reduced  (cytosol)
   Genes: (WP_004004951.1 or HMPREF0734_RS02850) or (WP_004004951.1 or HMPREF0734_RS02850)

13. ketol-acid reductoisomerase (2-Acetolactate), EC 1.1.1.86
   (S)-2-Aceto-2-hydroxybutanoate + proton + Nicotinamide adenine dinucleotide phosphate - reduced ⇌ (R)-2,3-Dihydroxy-3-methylpentanoate + Nicotinamide adenine dinucleotide phosphate  (cytosol)
   Genes: 563032.4.1013.peg

14. Dihydroxy-acid dehydratase (2,3-dihydroxy-3-methylpentanoate), EC 4.2.1.9
   (R)-2,3-Dihydroxy-3-methylpentanoate → 3-methyl-2-oxopentanoate + Water  (cytosol)
   Genes: 563032.4.2104.peg

15. Isoleucine Transaminase, EC 2.6.1.42
   2-Oxoglutarate + L-isoleucine ⇌ 3-methyl-2-oxopentanoate + L-glutamate  (cytosol)
   Genes: 563032.4.1001_18.peg

16. Leucine Transaminase, EC 2.6.1.42, 2.6.1.6, 2.6.1.67
   2-Oxoglutarate + L-leucine ⇌ 4-methyl-2-oxopentanoate + L-glutamate  (cytosol)
   Genes: 563032.4.1001_18.peg

17. Valine Transaminase, EC 2.6.1.42, 2.6.1.6
   2-Oxoglutarate + L-valine ⇌ 3-methyl-2-oxobutanoate + L-glutamate  (cytosol)
   Genes: 563032.4.1001_18.peg

18. 3-methyl-2-oxobutanoate synthase, EC 2.3.3.13, 4.1.3.12
   3-Carboxy-3-hydroxy-4-methylpentanoate + Coenzyme A + proton ⇌ 3-methyl-2-oxobutanoate + Acetyl-CoA + Water  (cytosol)
   Genes: 563032.4.335.peg

19. pyruvatethiamin diphosphate acetaldehydetransferase, EC 2.2.1.6
   proton + Pyruvate + Thiamine diphosphate → Carbon dioxide + Hydroxy ethyl Thiamin diphosphate  (cytosol)
   Genes: ((WP_004004952.1 or HMPREF0734_RS02855) and (WP_004004953.1 or HMPREF0734_RS02860)) or HMPREF0734_RS02660 or (HMPREF0734_RS05950 and HMPREF0734_RS05955)

20. 2-Acetolactate pyruvate-lyase (carboxylating), EC 2.2.1.6
   (S)-2-Acetolactate + Thiamine diphosphate ⇌ Hydroxy ethyl Thiamin diphosphate + Pyruvate  (cytosol)
   Genes: 563032.4.1014_7.peg or 563032.4.1015_6.peg

21. Lipoamide synthase, EC 1.2.4.1
   S-Acetyldihydrolipoamide + Thiamine diphosphate → Hydroxy ethyl Thiamin diphosphate + lipoamide  (cytosol)
   Genes: HMPREF0734_RS02660 or (HMPREF0734_RS05955 and HMPREF0734_RS05950)

22. (S)-2-methylbutanoyl-CoA:oxygen 2,3-oxidoreductase, EC 1.3.8.1
   2 2-methylbutanoyl-CoA(4-) + O2 → 2 2-methylcrotonoyl-CoA(4-) + 2 Water  (cytosol)
   Genes: HMPREF0734_RS00885 or HMPREF0734_RS07070

23. acyl-CoA dehydrogenase (Isobutiryl-CoA), EC 1.3.8.1
   2 isobutyryl-CoA(4-) + O2 → 2 2-Methylprop-2-enoyl-CoA + 2 Water  (cytosol)
   Genes: HMPREF0734_RS00885 or HMPREF0734_RS07070

24. (2S)-alpha-Leucine 2,3-aminomutase
   L-leucine ⇌ (3R)-beta-Leucine  (cytosol)
   Genes: HMPREF0734_RS05645 or WP_004005570.1

25. dihydroxy-acid dehydratase (2,3-dihydroxy-3-methylbutanoate), EC 4.2.1.9
   (R)-2,3-Dihydroxy-3-methylbutanoate → 3-methyl-2-oxobutanoate + Water  (cytosol)
   Genes: 563032.4.2104.peg

26. (2R,3S)-3-methylmalate:NAD+ oxidoreductase
   D-erythro-3-Methylmalate + Nicotinamide adenine dinucleotide → 2-Oxobutanoate + Carbon dioxide + Nicotinamide adenine dinucleotide - reduced  (cytosol)
   Genes: 563032.4.1003.peg

27. 3-isopropylmalate dehydrogenase (EC 1.1.1.85)
   3-Carboxy-2-hydroxy-4-methylpentanoate + Nicotinamide adenine dinucleotide ⇌ 3-Carboxy-4-methyl-2-oxopentanoate + proton + Nicotinamide adenine dinucleotide - reduced  (cytosol)
   Genes: 563032.4.1003.peg

28. 2-Oxo-4-methyl-3-carboxypentanoate decarboxylation, EC 1.1.1.85
   3-Carboxy-4-methyl-2-oxopentanoate + proton → 4-methyl-2-oxopentanoate + Carbon dioxide  (cytosol)

29. 3-isopropylmalate dehydratase, EC 4.2.1.33
   3-Carboxy-2-hydroxy-4-methylpentanoate ⇌ 2-Isopropylmaleate + Water  (cytosol)
   Genes: 563032.4.963_16.peg or 563032.4.964_15.peg

30. 2-isopropylmalate hydratase, EC 4.2.1.33
   2-Isopropylmaleate + Water ⇌ 3-Carboxy-3-hydroxy-4-methylpentanoate  (cytosol)
   Genes: 563032.4.963_16.peg or 563032.4.964_15.peg

31. ketol-acid reductoisomerase (2,3-dihydroxy-3-methylbutanoate), EC 1.1.1.86
   (R)-2,3-Dihydroxy-3-methylbutanoate + Nicotinamide adenine dinucleotide phosphate ⇌ (S)-2-Acetolactate + proton + Nicotinamide adenine dinucleotide phosphate - reduced  (cytosol)
   Genes: 563032.4.1013.peg

32. (S)-2-Acetolactate isomerase, EC 5.4.99.3, 1.1.1.86
   (S)-2-Acetolactate ⇌ 2-Oxo-3-hydroxyisovalerate  (cytosol)
   Genes: 563032.4.1013.peg

33. ketol-acid reductoisomerase (2,3-dihydroxy-3-methylbutanoate), EC 1.1.1.86
   (R)-2,3-Dihydroxy-3-methylbutanoate + Nicotinamide adenine dinucleotide phosphate ⇌ 2-Oxo-3-hydroxyisovalerate + proton + Nicotinamide adenine dinucleotide phosphate - reduced  (cytosol)
   Genes: 563032.4.1013.peg

34. (2R,3S)-2-methylmalyl-CoA hydro-lyase (2-methylfumaryl-CoA-forming)
   L-erythro-3-Methylmalyl-CoA ⇌ Water + proton + Mesaconyl-CoA  (cytosol)
   Genes: HMPREF0734_RS05850 or WP_004005614.1 or WP_004005615.1

Genes: WP_004004951.1, HMPREF0734_RS02850, HMPREF0734_RS02985, HMPREF0734_RS05860, HMPREF0734_RS05945, HMPREF0734_RS05870, HMPREF0734_RS05865, 563032.4.335.peg, 563032.4.1014_7.peg, 563032.4.1015_6.peg, WP_004004952.1, HMPREF0734_RS02855, WP_004004953.1, HMPREF0734_RS02860, HMPREF0734_RS02660, HMPREF0734_RS05950, HMPREF0734_RS05955, HMPREF0734_RS00885, HMPREF0734_RS07070, 563032.4.1013.peg, HMPREF0734_RS05645, WP_004005570.1, 563032.4.2104.peg, 563032.4.1001_18.peg, 563032.4.1003.peg, 563032.4.963_16.peg, 563032.4.964_15.peg, HMPREF0734_RS05850, WP_004005614.1, WP_004005615.1